Protoporphyrin-IX biosynthesis in Runella rosea

Class: Porphyrin-containing compound metabolism. Proteins placed by automatic annotation (unreviewed entries).

Sub-pathway: 5-aminolevulinate from L-glutamyl-tRNA(Glu)
Step 1 of 2: glutamyl-tRNA reductase (EC 1.2.1.70). Genes: hemA (DR864_16945, A0A344TKZ4)
  (S)-4-amino-5-oxopentanoate + tRNA(Glu) + NADP(+) = L-glutamyl-tRNA(Glu) + NADPH + H(+) [RHEA:12344]
Step 2 of 2: glutamate-1-semialdehyde 2,1-aminomutase (EC 5.4.3.8). Genes: hemL (DR864_22870, A0A344TP11)
  (S)-4-amino-5-oxopentanoate = 5-aminolevulinate [RHEA:14265]

Sub-pathway: coproporphyrinogen-III from 5-aminolevulinate
Step 1 of 4: porphobilinogen synthase (EC 4.2.1.24). Genes: DR864_16400 (A0A344TKP7)
  2 5-aminolevulinate = porphobilinogen + 2 H2O + H(+) [RHEA:24064]
Step 4 of 4: uroporphyrinogen decarboxylase (EC 4.1.1.37). Genes: hemE (DR864_16135, A0A344TKK1)
  uroporphyrinogen III + 4 H(+) = coproporphyrinogen III + 4 CO2 [RHEA:19865]

Sub-pathway: protoporphyrinogen-IX from coproporphyrinogen-III (AdoMet route)
Step 1 of 1: coproporphyrinogen dehydrogenase (EC 1.3.98.3). Genes: hemN (DR864_27730, A0A344TRJ3)
  coproporphyrinogen III + 2 S-adenosyl-L-methionine = protoporphyrinogen IX + 2 5'-deoxyadenosine + 2 L-methionine + 2 CO2 [RHEA:15425]

Sub-pathway: protoporphyrin-IX from protoporphyrinogen-IX
Step 1 of 1. Genes: hemJ (DR864_10530, A0A344THM1)
  protoporphyrinogen IX + 3 A = protoporphyrin IX + 3 AH2 [RHEA:62000]
